Organism: Pisum sativum
Source: MapMan bin assignment (PLAZA 5.0)

Polyketide/acetate pathway (5):
Psat7g235200, Psat5g197360, Psat6g047680, Psat3g206480, Psat5g137080

Anthocyanidins (4):
Psat6g178400, Psat7g105640, Psat4g191760, Psat2g180800

Chalcones (2):
Psat5g210760 Psat2g106360

Flavanones (4):
Psat5g069280, Psat6g237840, Psat6g237920, Psat6g238360

Flavones (1):
Psat7g220160

Dihydroflavonols (7):
Psat0ss6620g0120, Psat4g099800, Psat5g201640, Psat4g100080, Psat4g047360, Psat4g099840, Psat4g097880

Flavonols (2):
Psat0s1078g0040 Psat2g079520

Flavonol glycosides (11):
Psat7g125920, Psat7g102240, Psat4g012280, Psat7g125960, Psat2g077120, Psat5g182600, Psat4g136120, Psat0ss9363g0120, Psat1g214440, Psat0ss9363g0080, Psat7g125840

Aurones (3):
Psat0s1919g0160, Psat1g206360, Psat3g113960

Isoflavonoids (15):
Psat7g220280, Psat3g070080, Psat4g084920, Psat5g193200, Psat6g209640, Psat7g220160, Psat7g070240, Psat4g211280, Psat4g084040, Psat3g167760, Psat2g169200, Psat7g087880, Psat2g158080, Psat3g159880, Psat7g087960

MapMan bin: Secondary metabolism > phenolics > flavonoid biosynthesis
Identifier: 9.2.2
Parent bin: Secondary metabolism > phenolics
Child terms with annotated genes: Secondary metabolism > phenolics > flavonoid biosynthesis > polyketide/acetate pathway (5); Secondary metabolism > phenolics > flavonoid biosynthesis > anthocyanidins (4); Secondary metabolism > phenolics > flavonoid biosynthesis > chalcones (2); Secondary metabolism > phenolics > flavonoid biosynthesis > flavanones (4); Secondary metabolism > phenolics > flavonoid biosynthesis > flavones (1); Secondary metabolism > phenolics > flavonoid biosynthesis > dihydroflavonols (7); Secondary metabolism > phenolics > flavonoid biosynthesis > flavonols (2); Secondary metabolism > phenolics > flavonoid biosynthesis > flavonol glycosides (11); Secondary metabolism > phenolics > flavonoid biosynthesis > aurones (3); Secondary metabolism > phenolics > flavonoid biosynthesis > isoflavonoids (15)
